A KEGG organism pathway
Organism: Arthrobacter alpinus A3 (Prokaryotes > Bacteria > Actinomycetota > Arthrobacter)
Projected from a reference pathway through KEGG orthologs, so not all of it need apply to this organism.

[Reaction sequence 1 (genes listed for only part of it)]
1) Pyruvate => (R)-2-Methylmalate. Reaction R07399. No gene is listed for this step.
2) (R)-2-Methylmalate <=> 2-Methylmaleate. (R)-2-Methylmalate <=> 2-Methylmaleate + H2O (R03896, EC 4.2.1.35). Catalysed by 3-isopropylmalate/(R)-2-methylmalate dehydratase large subunit: MB46_09940; 3-isopropylmalate/(R)-2-methylmalate dehydratase small subunit: MB46_09935.
3) 2-Methylmaleate <=> D-erythro-3-Methylmalate. 2-Methylmaleate + H2O <=> D-erythro-3-Methylmalate (R03898, EC 4.2.1.35). Catalysed by 3-isopropylmalate/(R)-2-methylmalate dehydratase large subunit: MB46_09940; 3-isopropylmalate/(R)-2-methylmalate dehydratase small subunit: MB46_09935.
4) D-erythro-3-Methylmalate <=> 2-Oxobutanoate. 2-Oxobutanoate + CO2 + NADH + H+ <=> D-erythro-3-Methylmalate + NAD+ (R00994, EC 1.1.1.85). Catalysed by 3-isopropylmalate dehydrogenase: MB46_06125, MB46_10055.

[Further reactions]
* Pyruvate => Parapyruvate. Parapyruvate <=> 2 Pyruvate (R00008, EC 4.1.3.17). Catalysed by 4-hydroxy-4-methyl-2-oxoglutarate aldolase: MB46_06490.
* Pyruvate => (S)-2-Acetolactate. (S)-2-Acetolactate + CO2 <=> 2 Pyruvate (R00226, EC 2.2.1.6). Catalysed by acetolactate synthase I/II/III large subunit: MB46_06515, MB46_10225, MB46_01165; acetolactate synthase I/III small subunit: MB46_10220.
* Itaconate <=> Itaconyl-CoA. ATP + Itaconate + CoA <=> ADP + Orthophosphate + Itaconyl-CoA (R02404, EC 6.2.1.5). Catalysed by succinyl-CoA synthetase alpha subunit: MB46_01085; succinyl-CoA synthetase beta subunit: MB46_01080.

The pathway described above: C5-Branched dibasic acid metabolism - Arthrobacter alpinus A3
KEGG pathway arw00660
Class: Metabolism > Carbohydrate metabolism
